Carbohydrate-active enzymes of one genome, by CAZy family (locus or protein name [GenBank protein]).
Glycoside Hydrolases (GH) in 42 proteins; GlycosylTransferases (GT) in 42 proteins; Polysaccharide Lyases (PL) in 3 proteins; Carbohydrate Esterases (CE) in 7 proteins; Auxiliary Activitys (AA) in 1 proteins; Carbohydrate-Binding Modules (CBM) in 15 proteins

GH1 (4): CK238_19410 [AXS62705.1]; CK238_10295 [AXS61037.1]; CK238_06560 (LacG) [AXS60344.1]; CK238_01805 [AXS59509.1]
GH3 (1): CK238_01070 [AXS59380.1]
GH4 (3): CK238_04295 [AXS59946.1]; CK238_19335 [AXS62691.1]; CK238_14750 [AXS61858.1]
GH11 (1): CK238_18385 [AXS62512.1]
GH13 (4): CK238_15360 [AXS61948.1]; CK238_04105 (TreC) [AXS59912.1]; CK238_17390 [AXS62321.1]; CK238_01575 [AXS59468.1]
GH16 (1): CK238_19550 [AXS62732.1]
GH23 (3): CK238_06065 [AXS60253.1]; CK238_02690 [AXS59667.1]; CK238_10045 [AXS60988.1]
GH26 (1): CK238_19425 [AXS62708.1]
GH30 (2): CK238_10290 [AXS61036.1]; CK238_09700 [AXS60926.1]
GH32 (3): CK238_19070 [AXS62644.1]; CK238_20320 [AXS62867.1]; CK238_17365 [AXS62316.1]
GH43 (2): CK238_14030 [AXS61727.1]; CK238_19680 [AXS62755.1]
GH43+CBM6 (1): CK238_09705 [AXS60927.1]
GH43+CBM91 (1): CK238_09265 [AXS60850.1]
GH46 (1): CK238_16090 [AXS62081.1]
GH51 (2): CK238_13880 [AXS61700.1]; CK238_13985 [AXS61719.1]
GH53 (1): CK238_06530 [AXS60338.1]
GH65 (1): CK238_17395 [AXS62322.1]
GH68 (1): CK238_20315 [AXS62866.1]
GH73 (4): CK238_13075 [AXS61550.1]; CK238_16705 [AXS62195.1]; CK238_17945 [AXS62427.1]; CK238_15230 [AXS61925.1]
GH126 (1): CK238_02250 [AXS59591.1]
GH171 (1): CK238_01065 [AXS59379.1]
GT1 (3): CK238_10200 [AXS61018.1]; CK238_06625 [AXS60357.1]; CK238_03070 [AXS59734.1]
GT2 (15): CK238_19010 [AXS62634.1]; CK238_01310 [AXS59418.1]; CK238_07035 [AXS60438.1]; CK238_17845 [AXS62407.1]; CK238_10425 [AXS61061.1]; CK238_17970 [AXS62431.1]; CK238_03900 [AXS59874.1]; CK238_17260 [AXS62300.1]; CK238_17245 [AXS62297.1]; CK238_03935 [AXS59881.1]; CK238_17235 [AXS62295.1]; CK238_19040 [AXS62639.1]; CK238_04460 [AXS59975.1]; CK238_02265 [AXS59594.1]; CK238_06905 [AXS60412.1]
GT4 (8): CK238_17255 [AXS62299.1]; CK238_17265 [AXS62301.1]; CK238_17865 [AXS62411.1]; CK238_20260 [AXS62856.1]; CK238_10950 (BshA) [AXS61152.1]; CK238_20245 [AXS62853.1]; CK238_17840 [AXS62406.1]; CK238_17925 [AXS62423.1]
GT8 (1): CK238_19285 [AXS62682.1]
GT26 (1): CK238_17935 [AXS62425.1]
GT28 (2): CK238_10675 [AXS61103.1]; CK238_08090 (MurG) [AXS60634.1]
GT51 (4): CK238_15490 [AXS61970.1]; CK238_10880 [AXS61138.1]; CK238_05415 [AXS60130.1]; CK238_18770 [AXS62587.1]
GT119 (4): CK238_19105 [AXS62651.1]; CK238_08085 [AXS60633.1]; CK238_18340 (FtsW) [AXS62504.1]; CK238_07900 [AXS60598.1]
GT122 (1): CK238_17250 [AXS62298.1]
GTnc (3): CK238_03905 [AXS59875.1]; CK238_18980 [AXS62628.1]; CK238_03895 [AXS59873.1]
PL1 (2): CK238_19645 [AXS62748.1]; CK238_03985 [AXS59890.1]
PL9 (1): CK238_17690 [AXS62378.1]
CE4 (5): CK238_04210 (PdaA) [AXS59932.1]; CK238_00950 (PdaB) [AXS59369.1]; CK238_12675 [AXS61480.1]; CK238_08830 [AXS60777.1]; CK238_05165 [AXS60082.1]
CE9 (1): CK238_17590 (NagA) [AXS62358.1]
CE14 (1): CK238_10955 (Bshb1) [AXS61153.1]
AA10 (1): CK238_09415 [AXS63006.1]
CBM34+GH13 (1): CK238_17420 [AXS62327.1]
CBM50 (6): CK238_06865 [AXS60404.1]; CK238_06770 [AXS60385.1]; CK238_13675 [AXS61665.1]; CK238_13535 [AXS61638.1]; CK238_11225 [AXS61204.1]; CK238_07440 [AXS62988.1]
CBM50+CBM50 (2): CK238_10075 [AXS60994.1]; CK238_05060 [AXS60063.1]
CBM50+CBM50+CBM50+CBM50 (1): CK238_10195 [AXS61017.1]
CBM50+CBM50+CBM50+CBM50+CBM50 (1): CK238_05030 [AXS60057.1]
CBM50+CBM50+GH18 (2): CK238_07085 [AXS60448.1]; CK238_00115 [AXS59230.1]

Together, these records describe Bacillus velezensis K26.